# CYP4F3
Organism: Homo sapiens

Predicted complexes listed under this subunit:
1. CYP4F3, TM4SF20 [hu.MAP3]